A KEGG organism pathway
Organism: Stenella coeruleoalba (striped dolphin)
Projected from a reference pathway through KEGG orthologs, so not all of it need apply to this organism.
Only part of this genome's gene assignments is listed here.

Reaction sequence 1 (genes listed for only part of it):
(1) Dolichyl phosphate D-mannose + [Protein]-L-serine => (Man)1 (Ser/Thr)1. Reaction R07620.
(2) (Man)1 (Ser/Thr)1 => (GlcNAc)1 (Man)1 (Ser/Thr)1. UDP-N-acetyl-D-glucosamine + G13027 <=> UDP + G13087 (R11407, EC 2.4.1.312). Catalysed by protein O-mannose beta-1,4-N-acetylglucosaminyltransferase: POMGNT2 (307193053).
(3) (GlcNAc)1 (Man)1 (Ser/Thr)1 => O-mannose core M3. G13087 + UDP-N-acetyl-D-galactosamine <=> O-mannose core M3 + UDP (R12292, EC 2.4.1.313). Catalysed by beta-1,3-N-acetylgalactosaminyltransferase 2: B3GALNT2 (307175044).
(4) O-mannose core M3 => Phospho-core M3. O-mannose core M3 + ATP <=> Phospho-core M3 + ADP (R12293, EC 2.7.1.183). Catalysed by glycoprotein-mannosyl O6-kinase: POMK (307179775).
(5) New starting compound: CTP + D-Ribitol 5-phosphate => CDP-ribitol. Reaction R02921.
(6) CDP-ribitol + Phospho-core M3 => (GalNAc)1 (GlcNAc)1 (Man)1 (Rib-ol)1 (P)2 (Ser/Thr)1. Phospho-core M3 + CDP-ribitol <=> G13093 + CMP (R12294, EC 2.7.8.-). Catalysed by fukutin: FKTN (307189209).
(7) (GalNAc)1 (GlcNAc)1 (Man)1 (Rib-ol)1 (P)2 (Ser/Thr)1 => (GalNAc)1 (GlcNAc)1 (Man)1 (Rib-ol)2 (P)3 (Ser/Thr)1. G13093 + CDP-ribitol <=> G13094 + CMP (R12295, EC 2.7.8.-). Catalysed by fukutin-related protein: FKRP (307179015).
(8) (GalNAc)1 (GlcNAc)1 (Man)1 (Rib-ol)2 (P)3 (Ser/Thr)1 => (GalNAc)1 (GlcNAc)1 (Man)1 (Rib-ol)2 (Xyl)1 (P)3 (Ser/Thr)1. Reaction R12244.
(9) (GalNAc)1 (GlcNAc)1 (Man)1 (Rib-ol)2 (Xyl)1 (P)3 (Ser/Thr)1 => (GalNAc)1 (GlcA)1 (GlcNAc)1 (Man)1 (Rib-ol)2 (Xyl)1 (P)3 (Ser/Thr)1. G13095 + UDP-D-glucuronate <=> G13096 + UDP (R12296, EC 2.4.1.-). Catalysed by beta-1,4-glucuronyltransferase 1: B4GAT1 (307190943).
(10) (GalNAc)1 (GlcA)1 (GlcNAc)1 (Man)1 (Rib-ol)2 (Xyl)1 (P)3 (Ser/Thr)1 => (GalNAc)1 (GlcA)1 (GlcNAc)1 (Man)1 (Rib-ol)2 (Xyl)2 (P)3 (Ser/Thr)1. G13096 + UDP-D-xylose <=> G13097 + UDP (R12297, EC 2.4.2.-). Catalysed by glycosyltransferase-like protein LARGE: LARGE2 (307191042), LARGE1 (307193604).
(11) (GalNAc)1 (GlcA)1 (GlcNAc)1 (Man)1 (Rib-ol)2 (Xyl)2 (P)3 (Ser/Thr)1 => (GalNAc)1 (GlcA)2 (GlcNAc)1 (Man)1 (Rib-ol)2 (Xyl)2 (P)3 (Ser/Thr)1. G13097 + UDP-D-glucuronate <=> G13098 + UDP (R12298, EC 2.4.1.-). Catalysed by glycosyltransferase-like protein LARGE: LARGE2, LARGE1.

Further reactions:
  (Man)1 (Ser/Thr)1 => (GlcNAc)1 (Man)1 (Ser/Thr)1. UDP-N-acetyl-D-glucosamine + G13027 <=> UDP + G13026 (R07619, EC 2.4.1.-). Catalysed by beta-1,2-N-acetylglucosaminyltransferase: POMGNT1 (307185134).

Other genes on the map:
  ST3GAL3 (307198805): N-acetyllactosaminide alpha-2,3-sialyltransferase (sialyltransferase 6) [K00781; EC 2.4.3.6]
  FUT9 (307195240): 4-galactosyl-N-acetylglucosaminide 3-alpha-L-fucosyltransferase [K03663; EC 2.4.1.152]
  B4GALT1 (307189359): beta-1,4-galactosyltransferase 1 [K07966; EC 2.4.1.22, 2.4.1.90, 2.4.1.38, 2.4.1.-]
  B4GALT2 (307188784): beta-1,4-galactosyltransferase 2 [K07967; EC 2.4.1.22, 2.4.1.90, 2.4.1.38, 2.4.1.-]
  B4GALT3 (307194759): beta-1,4-galactosyltransferase 3 [K07968; EC 2.4.1.90, 2.4.1.38, 2.4.1.-]

The pathway described above: Mannose type O-glycan biosynthesis - Stenella coeruleoalba (striped dolphin)
KEGG pathway scoo00515
Class: Metabolism > Glycan biosynthesis and metabolism

Biosynthesis of mammalian O-mannosyl glycans is initiated by the transfer of mannose from mannose-P-Dol to serine or threonine residue, followed by extensions with N-acetylglucosamine (GlcNAc) and galactose (Gal) to generate core M1, M2 and M3 glycans. Core M1 and M2 glycans can then be further attached by fucose residues, sialic acid terminals and sulfatded glucuroinc acid terminals. Core M3 glycan is involved in the synthesis of alpha-dystroglycan, a heavily glycosylated protein found in muscle and brain tissues. Core M3 glycan contains a tandem repeat of ribitol 5-phosphate (Rbo5P) and -alpha3-GlcA-beta3-Xyl- repeating structures. Defects of genes encoding core glycans and modified core M3 glycans are associated with various congenital diseases, such as muscular dystrophies caused by reduced O-mannosylation of alpha-dystroglycan in skeletal muscles.
